Organism: Capsicum annuum
Source: CannuumCyc enzyme list, placed on PMN pathways by enzyme name (computationally predicted pathway/genome database)

Reactions in order:
1. an acyl-[acyl-carrier protein] + H2O => a fatty acid + a soluble [acyl-carrier protein] + H+ (EC 3.1.2.14)
   enzyme: acyl-[acp] thioesterase, encoded by CA05g08310

Genes (1): CA05g08310

The pathway described above is: acyl-[acyl-carrier protein] thioesterase pathway

Identifier: PWY-5142
Synonyms: acyl-ACP thioesterase pathway; acyl-[acp] thioesterase pathway
Pathway class: Fatty Acid and Lipid Biosynthesis
Linked pathways: a fatty acid -> long-chain fatty acid activation
Evidence in the reference record: computational

Summary (from the reference record of this pathway):
Acyl-ACP thioesterase releases free fatty acids from Acyl-ACPs, synthesized from de novo fatty acid biosynthesis (see fatty acid elongation -- saturated). The reaction terminates fatty acid biosynthesis. In plants, fatty acid biosynthesis occurs in the plastid and thus requires plastid-localized acyl-ACP thioesterases. The main products of acyl-ACP thioesterase are oleate (C18:0) and to a lesser extent palmitate (C16:0) in the vegetative tissues of all plants. The released free fatty acids are re-esterified to coenzyme A in the plastid envelope and exported out of plastid. There are two isoforms of acyl-ACP thioesterase, FatA and FatB. Substrate specificity of these isoforms determines the chain length and level of saturated fatty acids in plants. The highest activity of FatA is with C18:1-ACP. FatA has very low activities towards other acyl-ACPs when compared with C18:1-ACP. FatB has highest activity with C16:0-ACP. It also has significant high activity with C18:1-ACP, followed by C18:0-ACP and C16:1-ACP. Kinetics studies of FatA and FatB indicate that their substrate specificities with different acyl-ACPs came from the Kcat values, rather than from Km. Km values of the two isoforms with different substrates are similar, in the micromolar order. Domain swapping of FatA and FatB indicates the N-terminus of the isoforms determines their substrate specificities[PMID 12061798]. For those plants which predominantly accumulate medium-chain length saturated fatty acids in seeds, they evolved with specialized FatB and/or FatA thioesterases[PMID 11337402]. For example, laurate (12:0) is the predominant seed oil in coconut. Correspondingly, the medium-chain specific acyl-ACP thioesterase activity was detected in coconut seeds.
